Pathway: Endocytosis - Fusarium keratoplasticum
KEGG pathway fkr04144
Organism: Fusarium keratoplasticum (Eukaryotes > Fungi > Ascomycetes > Sordariomycetes)
Derived from the reference map by orthology, which does not show that the pathway is active here.
Class: Cellular Processes > Transport and catabolism

## Interactions and regulation (reference wiring, genes placed by orthology)
  Key: -> activation, -| inhibition, => induced expression, =| repressed expression, --- binding, -+- dissociation, ..> indirect effect, -/- lost interaction, ... state change.
  NCS57_00891100 [VPS45] --- NCS57_00843700 [RBSN]
  NCS57_00182900 [CHMP5] --- NCS57_00681000 [VPS4]
  NCS57_00681000 [VPS4] --- NCS57_01205900 [VTA1]
  NCS57_00839100 [CHMP7] --- NCS57_00750900 [CHMP4A_B]
  NCS57_00750900 [CHMP4A_B] --- NCS57_00010300 [PDCD6IP]
  NCS57_00451500 [CHMP1] --- the complex of NCS57_00681000 [VPS4] + NCS57_01205900 [VTA1]; NCS57_00874600 [CHMP2A]
  NCS57_00418100 [HGS] --- NCS57_00384100 [STAM]

## Genes
  NCS57_01072400: hypothetical protein [K07941]
  NCS57_00701700: PIPK domain-containing protein [K00889; EC 2.7.1.68]
  NCS57_00240200: Phospholipase
  NCS57_00729500: Phospholipase
  NCS57_01237800: Phospholipase [K01115; EC 3.1.4.4]
  NCS57_01021600: Clathrin heavy chain [K04646]
  NCS57_00121700: AP-2 complex subunit alpha [K11824]
  NCS57_00252900: AP complex subunit beta [K11825]
  NCS57_01272300: MHD domain-containing protein [K11826]
  NCS57_00245800: AP complex subunit sigma [K11827]
  NCS57_00724800: hypothetical protein [K12562]
  NCS57_00153600: ENTH domain-containing protein [K12471]
  NCS57_00384800: ENTH domain-containing protein [K12471]
  NCS57_00571900: hypothetical protein [K12472]
  NCS57_01018800: hypothetical protein [K19366]
  NCS57_00720200: E3 ubiquitin-protein ligase [K10591; EC 2.3.2.26]
  NCS57_00423300: hypothetical protein [K23612]
  NCS57_01072600: Actin-related protein, ARP2 class [K17260]
  NCS57_00695100: Actin-related protein, ARP3 class [K18584]
  NCS57_00088100: Actin-related protein 2/3 complex subunit [K05757]
  NCS57_00587100: Arp2/3 complex 34 kDa subunit [K05758]
  NCS57_00020400: Actin-related protein 2/3 complex subunit 3 [K05756]
  NCS57_00444800: Actin-related protein 2/3 complex subunit 4 [K05755]
  NCS57_00121500: Actin-related protein 2/3 complex subunit 5 [K05754]
  NCS57_00123500: hypothetical protein [K03283]
  NCS57_00133800: Ribosome-associated molecular chaperone SSB1 [K03283]
  NCS57_00394900: F-actin-capping protein subunit alpha [K10364]
  NCS57_00060900: F-actin-capping protein subunit beta [K10365]
  NCS57_00026300: Vacuolar protein sorting-associated protein 29 [K18467]
  NCS57_00068400: Vacuolar protein sorting-associated protein 26 [K18466]
  NCS57_00832000: Vacuolar protein sorting-associated protein 35 [K18468]
  NCS57_00446200: Sorting nexin-3 [K17918]
  NCS57_00418200: hypothetical protein [K11839; EC 3.4.19.12]
  NCS57_00680700: MPN domain-containing protein [K11866; EC 3.4.19.12]
  NCS57_01152100: hypothetical protein [K07897; EC 3.6.5.2]
  NCS57_00418100: Vacuolar protein sorting-associated protein 27 [K12182]
  NCS57_00384100: Class E vacuolar protein-sorting machinery protein HSE1 [K04705]
  NCS57_00896100: hypothetical protein [K12183]
  NCS57_00159700: Vacuolar protein sorting-associated protein 28 [K12184]
  NCS57_00875400: Vacuolar-sorting protein SNF8 [K12188]
  NCS57_00230100: Vacuolar protein-sorting-associated protein 36 [K12190]
  NCS57_00393700: hypothetical protein [K12189]
  NCS57_00692600: hypothetical protein [K12195]
  NCS57_00750900: hypothetical protein [K12194]
  NCS57_00697800: hypothetical protein [K12193]
  NCS57_00874600: hypothetical protein [K12191]
  NCS57_00839100: hypothetical protein [K15053]
  NCS57_00681000: hypothetical protein [K12196]
  NCS57_01205900: hypothetical protein [K12199]
  NCS57_00451500: hypothetical protein [K12197]
  NCS57_00182900: hypothetical protein [K12198]
  NCS57_00245700: hypothetical protein [K19476]
  NCS57_00010300: PH-response regulator protein palA/prr-1 [K12200]
  NCS57_01259900: PX domain-containing protein [K17917]
  NCS57_01062100: hypothetical protein [K04513]
  NCS57_00145100: hypothetical protein [K07888]
  NCS57_00843700: hypothetical protein [K12481]
  NCS57_00891100: hypothetical protein [K12479]
  NCS57_00236800: hypothetical protein [K07901]
  NCS57_01052600: hypothetical protein [K07904]
  NCS57_01040200: Cell division control protein 42-like protein [K04393]
  NCS57_00290100: Arf-GAP domain-containing protein [K12486]
  NCS57_00594400: Eukaryotic translation initiation factor 3 subunit M [K12488]
  NCS57_00267200: Arf-GAP domain-containing protein [K12492]
  NCS57_00250700: Arf-GAP domain-containing protein [K12493]
  NCS57_00851000: hypothetical protein [K18442]
  NCS57_00836700: SEC7 domain-containing protein [K18443]
  NCS57_00082200: hypothetical protein [K07937]
